Organism: Terrabacter aerolatus. Proteins placed by automatic annotation (unreviewed entries).

Sub-pathway: thiamine diphosphate from thiamine phosphate
Step 1 of 1: thiamine-phosphate kinase (EC 2.7.4.16). Genes: thiL (TAE01_06710, A0A512CXC3)
  thiamine phosphate + ATP = thiamine diphosphate + ADP [RHEA:15913]

Pathway: thiamine diphosphate biosynthesis (cofactor biosynthesis) in Terrabacter aerolatus.
